Protein biosynthesis > translation initiation > Pre-Initiation Complex (PIC) module > eIF2 Met-tRNA binding factor activity > eIF2 Met-tRNA binding factor complex > component eIF2-gamma
Brachypodium distachyon, MapMan bin assignment (PLAZA 5.0)

Identifier: 17.4.1.2.1.3
Parent bin: Protein biosynthesis > translation initiation > Pre-Initiation Complex (PIC) module > eIF2 Met-tRNA binding factor activity > eIF2 Met-tRNA binding factor complex

Genes assigned to this bin (1):
- LOC100837926 (eukaryotic translation initiation factor 2 subunit gamma)
